Thiamine metabolism - Eubacterium maltosivorans
KEGG pathway emt00730
Organism: Eubacterium maltosivorans (Prokaryotes > Bacteria > Clostridia > Eubacterium)
Genes are placed on KEGG's reference pathway by orthology. The organism may not use every step.
Class: Metabolism > Metabolism of cofactors and vitamins

## Thiamine salvage pathway, HMP/HET => TMP (module M00899, complete in this genome)
1. 5-(2-Hydroxyethyl)-4-methylthiazole => 4-Methyl-5-(2-phosphooxyethyl)thiazole. ATP + 5-(2-Hydroxyethyl)-4-methylthiazole <=> ADP + 4-Methyl-5-(2-phosphooxyethyl)thiazole (R04448, EC 2.7.1.50). Catalysed by hydroxyethylthiazole kinase: CPZ25_006825.
2. New starting compound: 4-Amino-5-hydroxymethyl-2-methylpyrimidine => 4-Amino-2-methyl-5-(phosphooxymethyl)pyrimidine. ATP + 4-Amino-5-hydroxymethyl-2-methylpyrimidine <=> ADP + 4-Amino-2-methyl-5-(phosphooxymethyl)pyrimidine (R03471, EC 2.7.1.49). Catalysed by hydroxymethylpyrimidine/phosphomethylpyrimidine kinase: thiD (CPZ25_006815).
3. 4-Amino-2-methyl-5-(phosphooxymethyl)pyrimidine => 4-Amino-5-hydroxymethyl-2-methylpyrimidine diphosphate. ATP + 4-Amino-2-methyl-5-(phosphooxymethyl)pyrimidine <=> ADP + 4-Amino-5-hydroxymethyl-2-methylpyrimidine diphosphate (R04509, EC 2.7.4.7). Catalysed by hydroxymethylpyrimidine/phosphomethylpyrimidine kinase: thiD.
4. 4-Amino-5-hydroxymethyl-2-methylpyrimidine diphosphate + 4-Methyl-5-(2-phosphooxyethyl)thiazole => Thiamin monophosphate. 4-Amino-5-hydroxymethyl-2-methylpyrimidine diphosphate + 4-Methyl-5-(2-phosphooxyethyl)thiazole <=> Diphosphate + Thiamin monophosphate (R03223, EC 2.5.1.3). Catalysed by thiamine-phosphate pyrophosphorylase: thiE (CPZ25_006820).

## Thiamine biosynthesis, prokaryotes, AIR (+ DXP/tyrosine) => TMP/TPP (module M00127, partly present)
1. Sulfur-carrier protein => Adenylyl-[sulfur-carrier protein]. Sulfur-carrier protein + ATP <=> Adenylyl-[sulfur-carrier protein] + Diphosphate (R07459, EC 2.7.7.73). Catalysed by sulfur carrier protein ThiS adenylyltransferase: CPZ25_017195.
2. Adenylyl-[sulfur-carrier protein] => Thiocarboxy-[sulfur-carrier protein]. [Enzyme]-S-sulfanylcysteine + Adenylyl-[sulfur-carrier protein] + Reduced acceptor <=> AMP + Thiocarboxy-[sulfur-carrier protein] + [Enzyme]-cysteine + Acceptor (R07461, EC 2.8.1.4). Catalysed by tRNA uracil 4-sulfurtransferase: CPZ25_005350.
3. New starting compound: L-Tyrosine => Iminoglycine. L-Tyrosine + S-Adenosyl-L-methionine + Reduced acceptor <=> Iminoglycine + 4-Cresol + 5'-Deoxyadenosine + L-Methionine + Acceptor (R10246, EC 4.1.99.19). Catalysed by 2-iminoacetate synthase: CPZ25_017205, hydG (CPZ25_007325).
4. 1-Deoxy-D-xylulose 5-phosphate + Iminoglycine + Thiocarboxy-[sulfur-carrier protein] => 2-[(2R,5Z)-2-Carboxy-4-methylthiazol-5(2H)-ylidene]ethyl phosphate. 1-Deoxy-D-xylulose 5-phosphate + Iminoglycine + Thiocarboxy-[sulfur-carrier protein] <=> 2-[(2R,5Z)-2-Carboxy-4-methylthiazol-5(2H)-ylidene]ethyl phosphate + Sulfur-carrier protein + 2 H2O (R10247, EC 2.8.1.10). Catalysed by thiazole synthase: CPZ25_017200.
5. 2-[(2R,5Z)-2-Carboxy-4-methylthiazol-5(2H)-ylidene]ethyl phosphate <=> 2-(2-Carboxy-4-methylthiazol-5-yl)ethyl phosphate (R09977, EC 5.3.99.10). Catalysed by thiazole tautomerase (transcriptional regulator TenI): CPZ25_017210.
6. New starting compound: Aminoimidazole ribotide => 4-Amino-2-methyl-5-(phosphooxymethyl)pyrimidine. Aminoimidazole ribotide + S-Adenosyl-L-methionine <=> 4-Amino-2-methyl-5-(phosphooxymethyl)pyrimidine + 5'-Deoxyadenosine + L-Methionine + Formate + CO (R03472, EC 4.1.99.17). Catalysed by phosphomethylpyrimidine synthase: CPZ25_006830.
7. 4-Amino-2-methyl-5-(phosphooxymethyl)pyrimidine => 4-Amino-5-hydroxymethyl-2-methylpyrimidine diphosphate. Reaction R04509 (thiD), as in step 3 of module M00899.
8. 4-Amino-5-hydroxymethyl-2-methylpyrimidine diphosphate + 2-(2-Carboxy-4-methylthiazol-5-yl)ethyl phosphate => Thiamin monophosphate. 4-Amino-5-hydroxymethyl-2-methylpyrimidine diphosphate + 2-(2-Carboxy-4-methylthiazol-5-yl)ethyl phosphate <=> Thiamin monophosphate + Diphosphate + CO2 (R10712, EC 2.5.1.3). Catalysed by thiamine-phosphate pyrophosphorylase: thiE.
9. Thiamin monophosphate => Thiamin diphosphate. Reaction R00617. No gene is listed for this step.

## Further reactions
Thiamin monophosphate => Thiamine. Thiamin monophosphate + H2O <=> Thiamine + Orthophosphate (R02135, EC 3.1.3.100). Catalysed by ribosome biogenesis GTPase / thiamine phosphate phosphatase: rsgA (CPZ25_010095), rsgA (CPZ25_000610), rsgA (CPZ25_006670).
Thiamine => Thiamin diphosphate. ATP + Thiamine <=> AMP + Thiamin diphosphate (R00619, EC 2.7.6.2). Catalysed by thiamine pyrophosphokinase: CPZ25_006665.
Thiamin diphosphate => Thiamin monophosphate. Thiamin diphosphate + H2O <=> Thiamin monophosphate + Orthophosphate (R00615, EC 3.6.1.-). Catalysed by ribosome biogenesis GTPase / thiamine phosphate phosphatase: rsgA.
Thiamin diphosphate => Thiamin triphosphate. Thiamin diphosphate + ADP <=> Thiamin triphosphate + AMP (R11319, EC 2.7.4.3). Catalysed by adenylate kinase: CPZ25_010400.
[Enzyme]-cysteine + L-Cysteine => [Enzyme]-S-sulfanylcysteine. [Enzyme]-cysteine + L-Cysteine <=> [Enzyme]-S-sulfanylcysteine + L-Alanine (R07460, EC 2.8.1.7). Catalysed by cysteine desulfurase: CPZ25_005355, nifS (CPZ25_008975).

## Modules complete in this genome
Thiamine salvage pathway, HMP/HET => TMP (M00899)
